# External stimuli response > pathogen > pattern-triggered immunity (PTI) network > bacterial elicitor response > FLS2-BAK1 flagellin receptor complex > dynamically associated protein kinase (BIK1)

Organism: Arabidopsis thaliana
Source: MapMan bin assignment (MapMan store resource 532)

Genes assigned to this bin (5):
- APK1A (Protein kinase superfamily protein)
- BIK1 (botrytis-induced kinase1)
- NAK (Protein kinase superfamily protein)
- PBL1 (PBS1-like 1)
- PK1B (protein kinase 1B)

Identifier: 26.9.1.1.1.3
Parent bin: External stimuli response > pathogen > pattern-triggered immunity (PTI) network > bacterial elicitor response > FLS2-BAK1 flagellin receptor complex
